A KEGG organism pathway
Organism: Mycobacterium simiae (Prokaryotes > Bacteria > Actinomycetota > Mycobacterium)
Projected from a reference pathway through KEGG orthologs, so not all of it need apply to this organism.

[Reaction sequence 1]
1) Pyruvate + Thiamin diphosphate => 2-(alpha-Hydroxyethyl)thiamine diphosphate. Pyruvate + Thiamin diphosphate <=> 2-(alpha-Hydroxyethyl)thiamine diphosphate + CO2 (R00014, EC 1.2.4.1). Catalysed by pyruvate dehydrogenase E1 component: MSIM_07830, aceE (MSIM_45200).
2) 2-(alpha-Hydroxyethyl)thiamine diphosphate + Enzyme N6-(lipoyl)lysine <=> [Dihydrolipoyllysine-residue acetyltransferase] S-acetyldihydrolipoyllysine + Thiamin diphosphate (R03270, EC 1.2.4.1). Catalysed by pyruvate dehydrogenase E1 component: MSIM_07830, aceE.
3) [Dihydrolipoyllysine-residue acetyltransferase] S-acetyldihydrolipoyllysine <=> Acetyl-CoA + Enzyme N6-(dihydrolipoyl)lysine. Acetyl-CoA + Enzyme N6-(dihydrolipoyl)lysine <=> CoA + [Dihydrolipoyllysine-residue acetyltransferase] S-acetyldihydrolipoyllysine (R02569, EC 2.3.1.12). Catalysed by pyruvate dehydrogenase E2 component (dihydrolipoyllysine-residue acetyltransferase): MSIM_45660.
- Alternative to steps 1-3: Pyruvate => Acetyl-CoA. Pyruvate + CoA + NAD+ <=> Acetyl-CoA + CO2 + NADH + H+ (R00209, EC 1.2.1.104). Catalysed by pyruvate dehydrogenase E1 component: MSIM_07830, aceE; dihydrolipoyl dehydrogenase: lpdC (MSIM_17890); pyruvate dehydrogenase E2 component (dihydrolipoyllysine-residue acetyltransferase): MSIM_45660. Alternatively: 2 Reduced ferredoxin + Acetyl-CoA + CO2 + 2 H+ <=> 2 Oxidized ferredoxin + Pyruvate + CoA (R01196, EC 1.2.7.11). Catalysed by 2-oxoglutarate/2-oxoacid ferredoxin oxidoreductase subunit alpha: korA (MSIM_41720); 2-oxoglutarate/2-oxoacid ferredoxin oxidoreductase subunit beta: korB (MSIM_41730).
4) Enzyme N6-(dihydrolipoyl)lysine <=> Enzyme N6-(lipoyl)lysine. Enzyme N6-(dihydrolipoyl)lysine + NAD+ <=> Enzyme N6-(lipoyl)lysine + NADH + H+ (R07618, EC 1.8.1.4). Catalysed by dihydrolipoyl dehydrogenase: lpdC.

[Reaction sequence 2]
1) Acetyl-CoA <=> Acetyl phosphate. Acetyl-CoA + Orthophosphate <=> CoA + Acetyl phosphate (R00230, EC 2.3.1.8). Catalysed by phosphotransacetylase: eutD (MSIM_08970); phosphate acetyltransferase: pta (MSIM_18620).
2) Acetyl phosphate <=> Acetate. ATP + Acetate <=> ADP + Acetyl phosphate (R00315, EC 2.7.2.1). Catalysed by acetate kinase: ackA (MSIM_18610).

[Reaction sequence 3]
1) Phosphoenolpyruvate + CO2 => Oxaloacetate. Orthophosphate + Oxaloacetate <=> H2O + Phosphoenolpyruvate + CO2 (R00345, EC 4.1.1.31). Catalysed by phosphoenolpyruvate carboxylase: ppc (MSIM_02370).
2) Oxaloacetate <=> (S)-Malate. (S)-Malate + NAD+ <=> Oxaloacetate + NADH + H+ (R00342, EC 1.1.1.37). Catalysed by malate dehydrogenase: mdh (MSIM_38850).

[Further reactions]
- Pyruvate <=> Phosphoenolpyruvate. ATP + Pyruvate + Orthophosphate <=> AMP + Phosphoenolpyruvate + Diphosphate (R00206, EC 2.7.9.1). Catalysed by pyruvate, orthophosphate dikinase: ppdK (MSIM_37650).
- Phosphoenolpyruvate => Pyruvate. ATP + Pyruvate <=> ADP + Phosphoenolpyruvate (R00200, EC 2.7.1.40). Catalysed by pyruvate kinase: pykA (MSIM_00810), MSIM_06140.
- Acetyl phosphate => Acetate. Acetyl phosphate + H2O <=> Acetate + Orthophosphate (R00317, EC 3.6.1.7). Catalysed by acylphosphatase: acyP (MSIM_07610).
- Acetate <=> Acetyl adenylate. ATP + Acetate <=> Diphosphate + Acetyl adenylate (R00316, EC 6.2.1.1). Catalysed by acetyl-CoA synthetase: acsA (MSIM_28060).
- Acetyl adenylate <=> Acetyl-CoA. Acetyl adenylate + CoA <=> AMP + Acetyl-CoA (R00236, EC 6.2.1.1). Catalysed by acetyl-CoA synthetase: acsA.
- Acetyl-CoA => Acetoacetyl-CoA. 2 Acetyl-CoA <=> CoA + Acetoacetyl-CoA (R00238, EC 2.3.1.9). Catalysed by acetyl-CoA C-acetyltransferase: MSIM_09550, fadA2 (MSIM_20240), ltp3 (MSIM_29540), MSIM_32640, MSIM_33260, MSIM_34750, fadA3 (MSIM_37090), fadA4 (MSIM_39890), MSIM_40210, MSIM_40460, MSIM_44400, MSIM_51280.
- Acetyl-CoA => (S)-Malate. (S)-Malate + CoA <=> Acetyl-CoA + H2O + Glyoxylate (R00472, EC 2.3.3.9). Catalysed by malate synthase: glcB (MSIM_51720).
- (S)-Malate <=> Pyruvate. (S)-Malate + NAD+ <=> Pyruvate + CO2 + NADH + H+ (R00214, EC 1.1.1.38). Catalysed by malate dehydrogenase (oxaloacetate-decarboxylating): MSIM_38860, mez (MSIM_43140).
- Pyruvate => Oxaloacetate. ATP + Pyruvate + HCO3- <=> ADP + Orthophosphate + Oxaloacetate (R00344, EC 6.4.1.1). Catalysed by pyruvate carboxylase: pca (MSIM_07950).
- Pyruvate => Acetate. Pyruvate + Ubiquinone + H2O <=> Acetate + Ubiquinol + CO2 (R03145, EC 1.2.5.1). Catalysed by pyruvate dehydrogenase (quinone): poxB (MSIM_11570).
- Acetyl-CoA => Malonyl-CoA. ATP + Acetyl-CoA + HCO3- <=> ADP + Orthophosphate + Malonyl-CoA (R00742, EC 6.4.1.2). Catalysed by acetyl-CoA carboxylase biotin carboxyl carrier protein: MSIM_12340; acetyl-CoA/propionyl-CoA/long-chain acyl-CoA carboxylase, biotin carboxylase, biotin carboxyl carrier protein: MSIM_13640; acetyl-CoA/propionyl-CoA carboxylase carboxyl transferase subunit: accD6 (MSIM_45140).
- Acetyl-CoA => alpha-Isopropylmalate. alpha-Isopropylmalate + CoA <=> Acetyl-CoA + 3-Methyl-2-oxobutanoic acid + H2O (R01213, EC 2.3.3.13). Catalysed by 2-isopropylmalate synthase: leuA (MSIM_27370).
- Phosphoenolpyruvate => Pyruvate. Nucleoside triphosphate + Pyruvate <=> NDP + Phosphoenolpyruvate (R02320, EC 2.7.1.40). Catalysed by pyruvate kinase: pykA, MSIM_06140.
- Oxaloacetate <=> Phosphoenolpyruvate. GTP + Oxaloacetate <=> GDP + Phosphoenolpyruvate + CO2 (R00431, EC 4.1.1.32). Catalysed by phosphoenolpyruvate carboxykinase (GTP): pckG (MSIM_20740).
- Oxaloacetate <=> Phosphoenolpyruvate. ITP + Oxaloacetate <=> IDP + Phosphoenolpyruvate + CO2 (R00726, EC 4.1.1.32). Catalysed by phosphoenolpyruvate carboxykinase (GTP): pckG.
- (S)-Malate <=> Fumarate. (S)-Malate <=> Fumarate + H2O (R01082, EC 4.2.1.2). Catalysed by fumarate hydratase, class II: fumC (MSIM_37340).
- (S)-Malate <=> Oxaloacetate. (S)-Malate + FAD <=> Oxaloacetate + FADH2 (R01257, EC 1.1.5.4). Catalysed by malate dehydrogenase (quinone): mqo (MSIM_06450).
- (S)-Lactate => Pyruvate. (S)-Lactate + 2 Ferricytochrome c <=> Pyruvate + 2 Ferrocytochrome c + 2 H+ (R00196, EC 1.1.2.3). Catalysed by L-lactate dehydrogenase (cytochrome): lldD (MSIM_51180).
- (S)-Lactate => Acetate. (S)-Lactate + Oxygen <=> Acetate + CO2 + H2O (R00319, EC 1.13.12.4). Catalysed by lactate 2-monooxygenase: MSIM_06990, MSIM_46600.
- Ethanol <=> Acetaldehyde. Ethanol + NADP+ <=> Acetaldehyde + NADPH + H+ (R00746, EC 1.1.1.2). Catalysed by alcohol dehydrogenase (NADP+): adhC (MSIM_08880).
- Acetaldehyde <=> Acetyl-CoA. Acetaldehyde + CoA + NAD+ <=> Acetyl-CoA + NADH + H+ (R00228, EC 1.2.1.10). Catalysed by acetaldehyde dehydrogenase: mhpF (MSIM_29440).
- Acetaldehyde <=> Acetate. Acetaldehyde + NAD+ + H2O <=> Acetate + NADH + H+ (R00710, EC 1.2.1.3). Catalysed by aldehyde dehydrogenase (NAD+): MSIM_10390, MSIM_20520, MSIM_21740, MSIM_22290, aldA_1 (MSIM_30250), MSIM_35080, aldA_2 (MSIM_35440), MSIM_37920, MSIM_38480, MSIM_40940, MSIM_43510.
- Acetaldehyde <=> Acetate. Acetaldehyde + NADP+ + H2O <=> Acetate + NADPH + H+ (R00711, EC 1.2.1.-). Catalysed by aldehyde dehydrogenase: MSIM_17940.
- Ethanol <=> Acetaldehyde. Ethanol + NAD+ <=> Acetaldehyde + NADH + H+ (R00754, EC 1.1.1.1). Catalysed by S-(hydroxymethyl)glutathione dehydrogenase / alcohol dehydrogenase: adhB (MSIM_30180); alcohol dehydrogenase, propanol-preferring: MSIM_09660, adhA (MSIM_51380).
- (R)-S-Lactoylglutathione => (R)-Lactate. (R)-S-Lactoylglutathione + H2O <=> Glutathione + (R)-Lactate (R01736, EC 3.1.2.6). Catalysed by hydroxyacylglutathione hydrolase: MSIM_03820.
- (R)-S-Lactoylglutathione <=> Methylglyoxal. (R)-S-Lactoylglutathione <=> Glutathione + Methylglyoxal (R02530, EC 4.4.1.5). Catalysed by lactoylglutathione lyase: MSIM_33950, MSIM_44800.

[Other genes on the map]
- MSIM_07450: hypothetical protein [K29029; EC 5.3.2.2]

[Compounds on the reference map, across all species]
Pyruvate; Acetyl-CoA; Acetate; Oxaloacetate; Succinate; Formate; Thiamin diphosphate; Phosphoenolpyruvate; Malonyl-CoA; Acetaldehyde; Fumarate; (S)-Malate; (S)-Lactate; Acetyl phosphate; (R)-Lactate; Acetoacetyl-CoA; (S)-Lactaldehyde; Ethanol; Methylglyoxal; (R)-Lactaldehyde; (R)-2-Hydroxybutane-1,2,4-tricarboxylate; (R)-2-Ethylmalate; alpha-Isopropylmalate; Acetylenedicarboxylate; (R)-S-Lactoylglutathione; 2-Hydroxyethylenedicarboxylate; 2-(alpha-Hydroxyethyl)thiamine diphosphate; Acetyl adenylate; 2-Propylmalate; Enzyme N6-(lipoyl)lysine; Enzyme N6-(dihydrolipoyl)lysine; [Dihydrolipoyllysine-residue acetyltransferase] S-acetyldihydrolipoyllysine

The pathway described above: Pyruvate metabolism - Mycobacterium simiae
KEGG pathway msim00620
Class: Metabolism > Carbohydrate metabolism

[Modules complete in this genome]
- Phosphate acetyltransferase-acetate kinase pathway, acetyl-CoA => acetate (M00579)
- CAM (Crassulacean acid metabolism), dark (M00168)
- Pyruvate oxidation, pyruvate => acetyl-CoA (M00307)

[Related pathways]
- Glycolysis / Gluconeogenesis; Citrate cycle (TCA cycle); Fatty acid biosynthesis; Alanine, aspartate and glutamate metabolism; Glycine, serine and threonine metabolism; Valine, leucine and isoleucine biosynthesis; Lysine biosynthesis; Glyoxylate and dicarboxylate metabolism; Propanoate metabolism; Butanoate metabolism; Nicotinate and nicotinamide metabolism; Biosynthesis of enediyne antibiotics
